Proline biosynthesis in Kingella kingae NCTC10529

Genome GCF_900475905.1 (Betaproteobacteria); 3 of 4 orthologous groups present.

- ProB, Glutamate 5-kinase (COG0263; EC 2.7.2.11): DQN52_RS03780 (WP_003785122.1, 375 aa)
- ProA, Gamma-glutamyl phosphate reductase (COG0014; EC 1.2.1.41): DQN52_RS06915 (WP_003786133.1, 416 aa)
- ProC, Pyrroline-5-carboxylate reductase (COG0345; EC 1.5.1.2): DQN52_RS06220 (WP_003785917.1, 264 aa)
Not found in this genome: OCDMu (COG2423)
